L-phenylalanine biosynthesis in Brevibacillus centrosporus

Class: Amino-acid biosynthesis. Proteins placed by automatic annotation (unreviewed entries).

Sub-pathway: phenylpyruvate from prephenate
Step 1 of 1: prephenate dehydratase (EC 4.2.1.51). Genes: pheA (SAMN05518846_108228, A0A1I3WNW1)
  prephenate + H(+) = 3-phenylpyruvate + CO2 + H2O [RHEA:21648]
